IAA biosynthesis VI (via indole-3-acetamide)

Organism: Brassica oleracea
Source: Plant Reactome R-BOL-1119388; GO: obsolete indoleacetic acid biosynthetic process via tryptophan (GO:0009848)

Inferred computationally, by protein orthology, from the curated rice pathway; names of forms and residue numbers follow that pathway's proteins.

Parent pathway: Hormone signaling, transport, and metabolism

Steps:

(1) indole acetamide hydrolase/amidase
Reaction: indole-3-acetamide + H2O → IAA + NH3
Takes place in: cytosol
Catalyst: Bo8g112230, amidase activity (EC 3.5.1.4)
Where:
  IAA = indole-3-acetic acid

Members (1): Bo8g112230